Organism: Pedobacter puniceus. Proteins placed by automatic annotation (unreviewed entries).

Sub-pathway: sn-glycerol 3-phosphate from glycerol
Step 1 of 1: glycerol kinase (EC 2.7.1.30). Genes: glpK (GJJ64_15385, A0A7K0FRF1)
  glycerol + ATP = sn-glycerol 3-phosphate + ADP + H(+) [RHEA:21644]

Pathway: glycerol degradation via glycerol kinase pathway (polyol metabolism) in Pedobacter puniceus.
